Taurine and hypotaurine metabolism in Eggerthella guodeyinii
Subsystem of 2690837.3 (emmamglass/ProbioticsAndWomensHealth), a genome-scale metabolic model of Eggerthella guodeyinii. It holds 4 reactions and 4 genes.
The model file names no subsystems; reactions are grouped by the subsystem or pathway that their identifiers have in BiGG, VMH, KEGG or MetaCyc, so a group may be only a fragment of its pathway.
Identifiers like ele:Elen_1729 are KEGG genes, often of other species, which seem to stand in for this genome's matching genes.

1. Acetate Kinase (Ec:2.7.2.1), EC 2.7.2.15
   ATP + Acetate <=> Acetylphosphate + ADP  (cytosol)
   Genes: ele:Elen_1729 or achr:C2U31_11105

2. Acetyl-Coa:Phosphate Acetyltransferase, EC 2.3.1.8
   Phosphate + Acetyl-CoA <=> CoA + Acetylphosphate  (cytosol)
   Genes: ele:Elen_1728

3. 3-Sulfino-L-alanine carboxy-lyase, EC 4.1.1.15, 4.1.1.29
   H+ + 3-Sulfinoalanine => Hypotaurine + CO2  (cytosol)
   Genes: ele:Elen_0149

4. 3-Sulfo-L-Alanine Carboxy-Lyase (Taurine-Forming), EC 4.1.1.-, 4.1.1.15, 4.1.1.29
   H+ + L-Cysteate => Taurine + CO2  (cytosol)
   Genes: ele:Elen_0149